One subsystem of Roseitalea-porphyridii (paromita98/RECONSTRUCTION-OF-GENOME-SCALE-METABOLIC-MODEL), a genome-scale metabolic model of Roseitalea porphyridii: 8 reactions and 2 genes.

- D-glucose-6-phosphate <=> D-fructose-6-phosphate in the cytosol. D-glucose-6-phosphate aldose-ketose-isomerase (EC 5.3.1.9), encoded by NZ_CP036532_1_778267_776726. KEGG R00771; MetaNetX MNXR106678.
- D-mannose-6-phosphate <=> D-fructose-6-phosphate in the cytosol. D-mannose-6-phosphate aldose-ketose-isomerase (EC 5.3.1.8), no gene assigned. KEGG R00772; MetaNetX MNXR106679.
- beta-D-Glucose 6-phosphate <=> D-fructose-6-phosphate in the cytosol. beta-D-Glucose 6-phosphate ketol-isomerase (EC 5.3.1.9), encoded by NZ_CP036532_1_778267_776726.
- D-mannose-6-phosphate <=> D-Mannose1-phosphate in the cytosol. D-Mannose 6-phosphate 1,6-phosphomutase (EC 5.4.2.8, 2.7.5.7), no gene assigned. KEGG R01818; MetaNetX MNXR101729.
- GTP + D-Mannose1-phosphate => PPi + GDP-mannose in the cytosol. GTP:alpha-D-mannose-1-phosphate guanylyltransferase (EC 2.7.7.13), encoded by NZ_CP036532_1_3126833_3125802. KEGG R00885; MetaNetX MNXR101375.
- D-glucose-6-phosphate <=> beta-D-Glucose 6-phosphate in the cytosol. alpha-D-Glucose 6-phosphate ketol-isomerase (EC 5.3.1.9), encoded by NZ_CP036532_1_778267_776726.
- D-mannose-6-phosphate <=> 6-O-phosphonato-beta-D-fructofuranose in the cytosol. D-mannose-6-phosphate aldose-ketose-isomerase (EC 5.3.1.8), no gene assigned.
- 6-O-phosphonato-alpha-D-glucopyranose <=> 6-O-phosphonato-beta-D-fructofuranose in the cytosol. alpha-D-Glucose 6-phosphate ketol-isomerase (EC 5.3.1.9), encoded by NZ_CP036532_1_778267_776726.

Genes: NZ_CP036532_1_778267_776726, NZ_CP036532_1_3126833_3125802

Subsystem: GDP-mannose biosynthesis